2754045.3 (emmamglass/ProbioticsAndWomensHealth): genome-scale metabolic model of Aeromicrobium phoceense
File 2754045.3.sbml in the GitHub repository emmamglass/ProbioticsAndWomensHealth.

The model has 1329 reactions, 1457 metabolites and 1181 genes. Metabolites by compartment: cytosol 1413, extracellular 44.
The model file names no subsystems; reactions are grouped by the subsystem or pathway that their identifiers have in BiGG, VMH, KEGG or MetaCyc, so a group may be only a fragment of its pathway.

Subsystems (reactions, genes):
- Reactions with no subsystem: 117, 161
- Purine metabolism: 76, 108
- Pyrimidine metabolism: 63, 59
- Porphyrin and chlorophyll metabolism: 45, 56
- Exchange and demand reactions: 45, 0
- Transport: 39, 0
- Fatty acid biosynthesis: 33, 39
- Glycolysis / Gluconeogenesis: 32, 66
- Metabolism of xenobiotics by cytochrome P450: 30, 16
- Arginine and proline metabolism: 26, 38
- Glycine, serine and threonine metabolism: 26, 38
- Phenylalanine metabolism: 24, 48
- Ubiquinone and other terpenoid-quinone biosynthesis: 24, 39
- Cysteine and methionine metabolism: 22, 24
- Valine, leucine and isoleucine degradation: 21, 45
- Phenylalanine, tyrosine and tryptophan biosynthesis: 19, 25
- Fatty acid elongation: 19, 14
- Nicotinate and nicotinamide metabolism: 19, 29
- Alanine, aspartate and glutamate metabolism: 18, 31
- Pentose phosphate pathway: 18, 24
- Valine, leucine and isoleucine biosynthesis: 17, 11
- Terpenoid backbone biosynthesis: 16, 12
- Starch and sucrose metabolism: 16, 23
- Methane metabolism: 15, 20
- Steroid hormone biosynthesis: 15, 4
- Glycerophospholipid metabolism: 14, 19
- One carbon pool by folate: 14, 14
- Tryptophan metabolism: 13, 17
- Pantothenate and CoA biosynthesis: 13, 17
- Folate biosynthesis: 13, 16
- Steroid biosynthesis: 13, 3
- Citrate cycle (TCA cycle): 12, 15
- Glyoxylate and dicarboxylate metabolism: 12, 25
- Lysine biosynthesis: 12, 22
- Pentose and glucuronate interconversions: 12, 12
- Riboflavin metabolism: 12, 13
- Tyrosine metabolism: 12, 19
- Histidine metabolism: 11, 16
- Fatty Acid Degradation: 11, 51
- Benzoate degradation: 11, 22
- Lipopolysaccharide biosynthesis: 10, 10
- Galactose metabolism: 10, 13
- Pyruvate metabolism: 10, 27
- Drug metabolism - other enzymes: 10, 13
- Amino sugar and nucleotide sugar metabolism: 10, 12
- Aminobenzoate degradation: 9, 13
- Glutathione metabolism: 9, 17
- Vitamin B6 metabolism: 9, 7
- Glycerolipid metabolism: 9, 21
- Fructose and mannose metabolism: 9, 11
- Limonene and pinene degradation: 8, 20
- Peptidoglycan biosynthesis: 8, 10
- Thiamine metabolism: 8, 11
- Xylene degradation: 8, 3
- Fluorobenzoate degradation: 7, 2
- Selenocompound metabolism: 6, 28
- Sphingolipid metabolism: 6, 7
- beta-Alanine metabolism: 6, 26
- Streptomycin biosynthesis: 6, 15
- Sulfur metabolism: 6, 13
- Propanoate metabolism: 6, 5
- alpha-Linolenic acid metabolism: 6, 2
- Glucosinolate biosynthesis: 6, 1
- Chlorocyclohexane and chlorobenzene degradation: 6, 3
- Butanoate metabolism: 6, 6
- Ascorbate and aldarate metabolism: 5, 9
- Caprolactam degradation: 5, 13
- Cyanoamino acid metabolism: 5, 11
- Biosynthesis of unsaturated fatty acids: 5, 14
- Geraniol degradation: 5, 8
- Drug metabolism - cytochrome P450: 5, 15
- Biotin metabolism: 5, 6
- Nitrogen metabolism: 5, 9
- D-Glutamine and D-glutamate metabolism: 4, 5
- Carotenoid biosynthesis: 4, 3
- Chloroalkane and chloroalkene degradation: 4, 15
- Taurine and hypotaurine metabolism: 4, 5
- C5-Branched dibasic acid metabolism: 4, 5
- Inositol phosphate metabolism: 4, 5
- Biosynthesis of type II polyketide products: 4, 4
- Styrene degradation: 3, 7
- fatty acid beta-oxidation II (peroxisome): 3, 20
- Lipoic acid metabolism: 3, 2
- Steroid degradation: 3, 6
- Toluene degradation: 3, 2
- phytyl diphosphate biosynthesis: 3, 1
- Biosynthesis of 12-, 14- and 16-membered macrolides: 3, 1
- Lysine degradation: 2, 6
- D-Alanine metabolism: 2, 4
- Phenylpropanoid biosynthesis: 2, 8
- molybdenum cofactor biosynthesis: 2, 10
- Butirosin and neomycin biosynthesis: 2, 4
- Tropane, piperidine and pyridine alkaloid biosynthesis: 2, 1
- Naphthalene degradation: 2, 11
- Biosynthesis of siderophore group nonribosomal peptides: 2, 3
- Primary bile acid biosynthesis: 2, 2
- Biosynthesis of ansamycins: 2, 3
- Carbon fixation in photosynthetic organisms: 2, 3
- Arachidonic acid metabolism: 2, 1
- Aminoacyl-tRNA biosynthesis: 2, 3
- capsaicin biosynthesis: 2, 0
- cyanate degradation: 1, 4
- superpathway of seleno-compound metabolism: 1, 2
- beta-alanine biosynthesis II: 1, 1
- methanol oxidation to carbon dioxide: 1, 2
- superpathway of cytosolic glycolysis (plants), pyruvate dehydrogenase and TCA cycle: 1, 6
- pyruvate fermentation to acetate and lactate I: 1, 12
- Synthesis and degradation of ketone bodies: 1, 1
- Ethylbenzene degradation: 1, 1
- unsaturated, even numbered fatty acid beta-oxidation: 1, 6
- glycerol degradation V: 1, 1
- enterobacterial common antigen biosynthesis: 1, 1
- citrate lyase activation: 1, 1
- Polyketide sugar unit biosynthesis: 1, 1
- Retinol metabolism: 1, 11
- S-methyl-5'-thioadenosine degradation III: 1, 1
- acetyl-CoA fermentation to butanoate II: 1, 3
- Carbon fixation pathways in prokaryotes: 1, 2
- Bisphenol degradation: 1, 1
- Isoflavonoid biosynthesis: 1, 1
- Puromycin biosynthesis: 1, 1
- Glycosphingolipid biosynthesis - ganglio series: 1, 1
- Novobiocin biosynthesis: 1, 1
- Ether lipid metabolism: 1, 1
- Phosphonate and phosphinate metabolism: 1, 2
- N-Glycan biosynthesis: 1, 2
- phenazine-1-carboxylate biosynthesis: 1, 1
- lactose degradation II: 1, 1
- superpathway of phospholipid biosynthesis I (bacteria): 1, 0
- L-methionine biosynthesis IV (archaea): 1, 0
- L-leucine degradation I: 1, 0
- L-lysine biosynthesis I: 1, 0
- 9-decynoate biosynthesis: 1, 0
- poly(ribitol phosphate) wall teichoic acid biosynthesis I (B. subtilis): 1, 0
- Monoterpenoid biosynthesis: 1, 0
- rubber biosynthesis: 1, 0
- mevalonate pathway II (archaea): 1, 0
- iron reduction and absorption: 1, 0
- nitrogen fixation I (ferredoxin): 1, 0

Biomass reaction Biomass Reaction: 0.4 Protein biosynthesis + 0.15 RNA transcription + 0.05 DNA replication + 0.05 Lipid + 0.2 Cell Wall polymer + 0.2 Cofactor Pool + 20 H2O + 20 ATP => Biomass + 20 ADP + 20 Phosphate